L-tryptophan degradation via kynurenine pathway in Egretta garzetta

Class: Amino-acid degradation. Proteins placed by automatic annotation (unreviewed entries).

Sub-pathway: L-kynurenine from L-tryptophan
Step 1 of 2: tryptophan 2,3-dioxygenase (EC 1.13.11.11). Genes: TDO2 (Z169_00951, A0A091J2J0)
  L-tryptophan + O2 = N-formyl-L-kynurenine [RHEA:24536]
